Peptidyl-diphthamide biosynthesis in Aspergillus puulaauensis

Class: Protein modification. Proteins placed by automatic annotation (unreviewed entries).

Member: 2-(3-amino-3-carboxypropyl)histidine synthase (EC 2.5.1.108). Genes: DPH1 (APUU_51197A, A0A7R8APJ0)
  L-histidyl-[translation elongation factor 2] + S-adenosyl-L-methionine = 2-[(3S)-amino-3-carboxypropyl]-L-histidyl-[translation elongation factor 2] + S-methyl-5'-thioadenosine + H(+) [RHEA:36783]
Member: diphthine methyl ester synthase (EC 2.1.1.314). Genes: DPH5 (APUU_11269S, A0A7R7XBY0)
  2-[(3S)-amino-3-carboxypropyl]-L-histidyl-[translation elongation factor 2] + 4 S-adenosyl-L-methionine = diphthine methyl ester-[translation elongation factor 2] + 4 S-adenosyl-L-homocysteine + 3 H(+) [RHEA:42652]
Member. Genes: DPH3 (APUU_21070A, A0A7R7XG85)
  2 [3Fe-4S](0)-[protein] + 2 Fe(2+)-[Dph3] + NADH = 2 [4Fe-4S](1+)-[protein] + 2 [Dph3] + NAD(+) + H(+) [RHEA:71239]
  [3Fe-4S](1+)-[protein] + Fe(2+)-[Dph3] = [3Fe-4S](0)-[protein] + Fe(3+)-[Dph3] [RHEA:71235]
Other members. Genes: APUU_21498A (A0A7R7XGU1), DPH2 (APUU_41294S, A0A7R8APQ9)
